DTTP biosynthesis in Actinopolymorpha rutila

Class: Pyrimidine metabolism. Proteins placed by automatic annotation (unreviewed entries).

Member: thymidylate synthase (FAD) (EC 2.1.1.148). Genes: thyX (F4554_002105, A0A852Z884)
  dUMP + (6R)-5,10-methylene-5,6,7,8-tetrahydrofolate + NADPH + H(+) = dTMP + (6S)-5,6,7,8-tetrahydrofolate + NADP(+) [RHEA:29043]
